Dimethylallyl diphosphate biosynthesis in Bacillus fungorum

Class: Isoprenoid biosynthesis. Proteins placed by automatic annotation (unreviewed entries).

Sub-pathway: dimethylallyl diphosphate from (2E)-4-hydroxy-3-methylbutenyl diphosphate
Step 1 of 1: 4-hydroxy-3-methylbut-2-enyl diphosphate reductase (EC 1.17.7.4). Genes: ispH (CO726_00515, A0A2G6QJ33)
  isopentenyl diphosphate + 2 oxidized [2Fe-2S]-[ferredoxin] + H2O = (2E)-4-hydroxy-3-methylbut-2-enyl diphosphate + 2 reduced [2Fe-2S]-[ferredoxin] + 2 H(+) [RHEA:24488]
  dimethylallyl diphosphate + 2 oxidized [2Fe-2S]-[ferredoxin] + H2O = (2E)-4-hydroxy-3-methylbut-2-enyl diphosphate + 2 reduced [2Fe-2S]-[ferredoxin] + 2 H(+) [RHEA:24825]
